# Pancreatic cancer - Macaca thibetana thibetana (Pere David's macaque)
KEGG pathway mthb05212
Organism: Macaca thibetana thibetana (Pere David's macaque) (Eukaryotes > Animals > Mammals > Primates)
Genes are placed on KEGG's reference pathway by orthology. The organism may not use every step.
Class: Human Diseases > Cancer: specific types

Infiltrating ductal adenocarcinoma is the most common malignancy of the pancreas. When most investigators use the term 'pancreatic cancer' they are referring to pancreatic ductal adenocarcinoma (PDA). Normal duct epithelium progresses to infiltrating cancer through a series of histologically defined precursors (PanINs). The overexpression of HER-2/neu and activating point mutations in the K-ras gene occur early, inactivation of the p16 gene at an intermediate stage, and the inactivation of p53, SMAD4, and BRCA2 occur relatively late. Activated K-ras engages multiple effector pathways. Although EGF receptors are conventionally regarded as upstream activators of RAS proteins, they can also act as RAS signal transducers via RAS-induced autocrine activation of the EGFR family ligands. Moreover, PDA shows extensive genomic instability and aneuploidy. Telomere attrition and mutations in p53 and BRCA2 are likely to contribute to these phenotypes. Inactivation of the SMAD4 tumour suppressor gene leads to loss of the inhibitory influence of the transforming growth factor-beta signalling pathway.

Interactions and regulation (reference wiring, genes placed by orthology):
KRAS activates PIK3CA group (PIK3CA, PIK3CB, PIK3CD, PIK3R2, PIK3R1, PIK3R3), BRAF/RAF1/ARAF and RALGDS group (RALGDS, 126929238 [RALGDS], 126929502 [RALGDS], 126929506 [RALGDS], 126929550 [RALGDS], 126929580 [RALGDS], 126929584 [RALGDS], 126929625 [RALGDS], 126929778 [RALGDS], 126929779 [RALGDS], 126929780 [RALGDS], 126947346 [RALGDS], 126964069 [RALGDS]).
BRAF/RAF1/ARAF activates MAP2K1 by phosphorylation.
MAP2K1 activates MAPK1/MAPK3 and MAPK10/MAPK9/MAPK8 by phosphorylation.
RALGDS group activates RALA/RALB.
RALA/RALB activates RALBP1 and PLD2/PLD1.
PLD2/PLD1 activates Phosphatidate.
RALBP1 inhibits RAC1 group (RAC1, CDC42, RAC2, RAC3, 126954326 [RAC1], 126953277 [CDC42]).
Phosphatidylinositol-3,4,5-trisphosphate activates PIK3CA group, ARHGEF6 and AKT2/AKT3/AKT1.
ARHGEF6 activates RAC2 group (RAC1, RAC2, RAC3, 126954326 [RAC1]).
RAC2 group activates NFKB1/RELA.
AKT2/AKT3/AKT1 activates CHUK/IKBKB/IKBKG by phosphorylation.
AKT2/AKT3/AKT1 inhibits BAD and CASP9 by phosphorylation.
BAD inhibits BCL2L1.
CHUK/IKBKB/IKBKG activates NFKB1/RELA.
TGFA activates EGFR.
EGFR binds ERBB2.
EGF activates EGFR.
The complex of ERBB2 + EGFR activates JAK1.
The complex of ERBB2 + EGFR acts indirectly on PIK3CA group.
PIK3CA group activates Phosphatidylinositol-3,4,5-trisphosphate.
AKT2/AKT3/AKT1 activates BCL2L1.
AKT2/AKT3/AKT1 acts indirectly on NFKB1/RELA.
AKT2/AKT3/AKT1 activates MTOR by phosphorylation.
MTOR activates RPS6KB1/126935360 [RPS6KB].
NFKB1/RELA induces expression of VEGFA.
JAK1 activates STAT3 and STAT1 by phosphorylation.
STAT1 induces expression of VEGFA.
STAT3 induces expression of VEGFA.
126937619 [CDKN2A] dissociates from CDK4/CDK6 (missing interaction).
CDK4/CDK6 binds CCND1.
TP53 has lost its interaction with CDKN1A, GADD45G/GADD45A/GADD45B, BAX, BAK1, DDB2 and POLK.
The complex of CDK4/CDK6 + CCND1 phosphorylates RB1.
RB1 dissociates from E2F1/E2F2/E2F3.
TGFB1/TGFB2/TGFB3 activates the complex of TGFBR1 + TGFBR2.
The complex of TGFBR1 + TGFBR2 activates SMAD2/SMAD3 by phosphorylation.
SMAD2/SMAD3 binds SMAD4.
TGFBR1 binds TGFBR2.
BRCA2 binds RAD51.

Genes:
PIK3CA (126947557): phosphatidylinositol 4,5-bisphosphate 3-kinase catalytic subunit alpha isoform [K00922; EC 2.7.1.153]
PIK3CB (126948170): phosphatidylinositol 4,5-bisphosphate 3-kinase catalytic subunit beta isoform [K00922; EC 2.7.1.153]
PIK3CD (126952893): phosphatidylinositol 4,5-bisphosphate 3-kinase catalytic subunit delta isoform isoform X1 [K00922; EC 2.7.1.153]
PLD2 (126939667): phospholipase D2 [K01115; EC 3.1.4.4]
PLD1 (126948354): phospholipase D1 isoform X1 [K01115; EC 3.1.4.4]
CDK4 (126930400): cyclin-dependent kinase 4 [K02089; EC 2.7.11.22]
CDK6 (126951304): cyclin-dependent kinase 6 [K02091; EC 2.7.11.22]
BAD (126935617): Bcl-2-antagonist of cell death [K02158]
BAX (126943600): apoptosis regulator BAX isoform X1 [K02159]
NFKB1 (126955390): nuclear factor NF-kappa-B p105 subunit [K02580]
PIK3R2 (126942202): phosphatidylinositol 3-kinase regulatory subunit beta isoform X1 [K02649]
PIK3R1 (126956531): phosphatidylinositol 3-kinase regulatory subunit alpha isoform X1 [K02649]
PIK3R3 (126961422): phosphatidylinositol 3-kinase regulatory subunit gamma isoform X1 [K02649]
POLK (126957066): DNA polymerase kappa [K03511; EC 2.7.7.7]
EGF (126954925): pro-epidermal growth factor isoform X1 [K04357]
EGFR (126950202): epidermal growth factor receptor [K04361; EC 2.7.10.1]
BRAF (126949633): B-Raf proto-oncogene serine/threonine-protein kinase [K04365; EC 2.7.11.1]
RAF1 (126949054): RAF proto-oncogene serine/threonine-protein kinase [K04366; EC 2.7.11.1]
MAP2K1 (126957976): mitogen-activated protein kinase kinase 1 [K04368; EC 2.7.12.2]
MAPK1 (126929669): mitogen-activated protein kinase 1 [K04371; EC 2.7.11.24]
MAPK3 (126944456): mitogen-activated protein kinase 3 isoform X1 [K04371; EC 2.7.11.24]
TGFBR2 (126946646): TGF-beta receptor type-2 [K04388; EC 2.7.11.30]
RAC1 (126950508): ras-related C3 botulinum toxin substrate 1 isoform X1 [K04392]
126954326: ras-related C3 botulinum toxin substrate 1-like [K04392]
126953277: cell division control protein 42 homolog [K04393]
CDC42 (126956242): cell division control protein 42 homolog isoform X1 [K04393]
CASP9 (126929188): LOW QUALITY PROTEIN: caspase-9 [K04399; EC 3.4.22.62]
GADD45G (126937334): growth arrest and DNA damage-inducible protein GADD45 gamma [K04402]
GADD45A (126939469): growth arrest and DNA damage-inducible protein GADD45 alpha [K04402]
GADD45B (126942832): growth arrest and DNA damage-inducible protein GADD45 beta [K04402]
MAPK10 (126954697): mitogen-activated protein kinase 8/9/10 (c-Jun N-terminal kinase) [K04440; EC 2.7.11.24]
MAPK9 (126956917): mitogen-activated protein kinase 8/9/10 (c-Jun N-terminal kinase) [K04440; EC 2.7.11.24]
MAPK8 (126963142): mitogen-activated protein kinase 8/9/10 (c-Jun N-terminal kinase) [K04440; EC 2.7.11.24]
TP53 (126939707): cellular tumor antigen p53 isoform X1 [K04451]
AKT2 (126942032): RAC serine/threonine-protein kinase [K04456; EC 2.7.11.1]
AKT3 (126943096): RAC serine/threonine-protein kinase [K04456; EC 2.7.11.1]
AKT1 (126959416): RAC serine/threonine-protein kinase [K04456; EC 2.7.11.1]
CHUK (126963067): inhibitor of nuclear factor kappa-B kinase subunit alpha [K04467; EC 2.7.11.10]
RAD51 (126959857): DNA repair protein RAD51 homolog 1 isoform X1 [K04482]
SMAD2 (126941494): mothers against decapentaplegic homolog 2 [K04500]
SMAD4 (126941313): mothers against decapentaplegic homolog 4 [K04501]
CCND1 (126935963): G1/S-specific cyclin-D1 [K04503]
BCL2L1 (126964283): bcl-2-like protein 1 isoform X1 [K04570]
TGFBR1 (126938052): TGF-beta receptor type-1 [K04674; EC 2.7.11.30]
126935360: ribosomal protein S6 kinase beta [K04688; EC 2.7.11.1]
RPS6KB1 (126939388): ribosomal protein S6 kinase beta [K04688; EC 2.7.11.1]
STAT3 (126938424): signal transducer and activator of transcription 3 [K04692]
RELA (126935358): transcription factor p65 [K04735]
ERBB2 (126938415): receptor tyrosine-protein kinase erbB-2 isoform X1 [K05083; EC 2.7.10.1]
VEGFA (126952424): vascular endothelial growth factor A isoform X1 [K05448]
ARHGEF6 (126946640): rho guanine nucleotide exchange factor 6 isoform X1 [K05729]
RB1 (126940411): retinoblastoma-associated protein isoform X1 [K06618]
E2F3 (126953853): transcription factor E2F3 isoform X1 [K06620]
126937619: cyclin-dependent kinase inhibitor 2A [K06621]
CDKN1A (126952813): cyclin-dependent kinase inhibitor 1A [K06625]
MTOR (126952739): serine/threonine-protein kinase mTOR [K07203; EC 2.7.11.1]
IKBKB (126960750): inhibitor of nuclear factor kappa-B kinase subunit beta [K07209; EC 2.7.11.10]
IKBKG (126945470): inhibitor of nuclear factor kappa-B kinase subunit gamma [K07210]
KRAS (126931572): GTPase KRas [K07827]
RALA (126950131): ras-related protein Ral-A [K07834]
RALB (126933156): ras-related protein Ral-B [K07835]
RAC2 (126963767): Ras-related C3 botulinum toxin substrate 2 [K07860]
RAC3 (126939124): Ras-related C3 botulinum toxin substrate 3 [K07861]
126929238: ral guanine nucleotide dissociation stimulator [K08732]
126929502: ral guanine nucleotide dissociation stimulator [K08732]
126929506: ral guanine nucleotide dissociation stimulator [K08732]
126929550: ral guanine nucleotide dissociation stimulator [K08732]
126929580: ral guanine nucleotide dissociation stimulator [K08732]
126929584: ral guanine nucleotide dissociation stimulator [K08732]
126929625: ral guanine nucleotide dissociation stimulator [K08732]
126929778: ral guanine nucleotide dissociation stimulator [K08732]
126929779: ral guanine nucleotide dissociation stimulator [K08732]
126929780: ral guanine nucleotide dissociation stimulator [K08732]
RALGDS (126936899): ral guanine nucleotide dissociation stimulator [K08732]
126947346: ral guanine nucleotide dissociation stimulator [K08732]
126964069: ral guanine nucleotide dissociation stimulator [K08732]
RALBP1 (126941117): ralA-binding protein 1 isoform X1 [K08773]
TGFA (126934085): protransforming growth factor alpha isoform X1 [K08774]
BRCA2 (126940709): breast cancer type 2 susceptibility protein [K08775]
ARAF (126945567): A-Raf proto-oncogene serine/threonine-protein kinase [K08845; EC 2.7.11.1]
E2F2 (126955302): transcription factor E2F2 [K09389]
DDB2 (126936385): DNA damage-binding protein 2 [K10140]
JAK1 (126935739): Janus kinase 1 [K11217; EC 2.7.10.2]
STAT1 (126932637): signal transducer and activator of transcription 1 [K11220]
TGFB1 (126941768): transforming growth factor beta-1 proprotein isoform X1 [K13375]
TGFB2 (126948495): transforming growth factor beta-2 proprotein isoform X1 [K13376]
TGFB3 (126959539): transforming growth factor beta-3 proprotein [K13377]
BAK1 (126952802): bcl-2 homologous antagonist/killer [K14021]
E2F1 (126964352): transcription factor E2F1 [K17454]
SMAD3 (126957972): mothers against decapentaplegic homolog 3 [K23605]
